IMP biosynthesis via de novo pathway in Aspergillus rambellii

Class: Purine metabolism. Proteins placed by automatic annotation (unreviewed entries).

Sub-pathway: 5-amino-1-(5-phospho-D-ribosyl)imidazole from N(2)-formyl-N(1)-(5-phospho-D-ribosyl)glycinamide
Step 1 of 2: phosphoribosylformylglycinamidine synthase (EC 6.3.5.3). Genes: ARAM_002421 (A0A0F8W2T6)
  N(2)-formyl-N(1)-(5-phospho-beta-D-ribosyl)glycinamide + L-glutamine + ATP + H2O = 2-formamido-N(1)-(5-O-phospho-beta-D-ribosyl)acetamidine + L-glutamate + ADP + phosphate + H(+) [RHEA:17129]
Step 2 of 2: phosphoribosylformylglycinamidine cyclo-ligase (EC 6.3.3.1); phosphoribosylamine--glycine ligase (EC 6.3.4.13). Genes: ARAM_002115 (A0A0F8UQX5)
  2-formamido-N(1)-(5-O-phospho-beta-D-ribosyl)acetamidine + ATP = 5-amino-1-(5-phospho-beta-D-ribosyl)imidazole + ADP + phosphate + H(+) [RHEA:23032]
  5-phospho-beta-D-ribosylamine + glycine + ATP = N(1)-(5-phospho-beta-D-ribosyl)glycinamide + ADP + phosphate + H(+) [RHEA:17453]

Sub-pathway: 5-amino-1-(5-phospho-D-ribosyl)imidazole-4-carboxylate from 5-amino-1-(5-phospho-D-ribosyl)imidazole (carboxylase route)
Step 1 of 1: phosphoribosylaminoimidazole carboxylase (EC 4.1.1.21). Genes: ARAM_004194 (A0A0F8X4V9)
  5-amino-1-(5-phospho-D-ribosyl)imidazole-4-carboxylate + H(+) = 5-amino-1-(5-phospho-beta-D-ribosyl)imidazole + CO2 [RHEA:10792]

Sub-pathway: 5-amino-1-(5-phospho-D-ribosyl)imidazole-4-carboxamide from 5-amino-1-(5-phospho-D-ribosyl)imidazole-4-carboxylate
Step 2 of 2: adenylosuccinate lyase (EC 4.3.2.2). Genes: ARAM_004491 (A0A0F8UCQ9)
  N(6)-(1,2-dicarboxyethyl)-AMP = fumarate + AMP [RHEA:16853]
  (2S)-2-[5-amino-1-(5-phospho-beta-D-ribosyl)imidazole-4-carboxamido]succinate = 5-amino-1-(5-phospho-beta-D-ribosyl)imidazole-4-carboxamide + fumarate [RHEA:23920]

Sub-pathway: IMP from 5-formamido-1-(5-phospho-D-ribosyl)imidazole-4-carboxamide
Step 1 of 1: IMP cyclohydrolase (EC 3.5.4.10); phosphoribosylaminoimidazolecarboxamide formyltransferase (EC 2.1.2.3). Genes: ARAM_007604 (A0A0F8XKZ3)
  IMP + H2O = 5-formamido-1-(5-phospho-D-ribosyl)imidazole-4-carboxamide [RHEA:18445]
  (6R)-10-formyltetrahydrofolate + 5-amino-1-(5-phospho-beta-D-ribosyl)imidazole-4-carboxamide = 5-formamido-1-(5-phospho-D-ribosyl)imidazole-4-carboxamide + (6S)-5,6,7,8-tetrahydrofolate [RHEA:22192]

Not placed at a step:
Other members. Genes: ARAM_000125 (A0A0F8UZE2), ARAM_007088 (A0A0F8UZZ1)
